selenate reduction

Organism: Rhodobacter sphaeroides 2.4.1
Source: GCF_000012905Cyc 28.1 (computationally predicted pathway/genome database)

Steps:
1. selenate + ATP + 2 H+ => adenosine 5'-phosphoselenate + diphosphate (EC 2.7.7.4; RXN-12720)
   enzyme: sulfate adenylyltransferase, encoded by sopT (RSP_1575)
2. adenosine 5'-phosphoselenate + 2 glutathione => selenite + AMP + glutathione disulfide + 3 H+ (EC 1.8.4.9; RXN-12721)
   no enzyme is linked to this step in the database
3. selenite + 4 glutathione + 2 H+ => selenodiglutathione + glutathione disulfide + 3 H2O (RXN-12864; spontaneous)
4. selenodiglutathione + NADPH + H+ => glutathioselenol + glutathione + NADP+ (EC 1.8.1; RXN-12865)
   no enzyme is linked to this step in the database
5. glutathioselenol + NADPH + H+ => hydrogen selenide + glutathione + NADP+ (EC 1.8.1; RXN-12867)
   no enzyme is linked to this step in the database

Genes (1): sopT

Identifier: PWY-6932
Synonyms: selenium metabolism; selenium assimilation
Pathway class: Selenium Metabolism
Linked pathways: hydrogen sulfide -> L-cysteine biosynthesis I
Evidence: computational
